L-ascorbate biosynthesis I (L-galactose pathway)

Organism: Capsicum annuum
Source: CannuumCyc enzyme list, placed on PMN pathways by enzyme name (computationally predicted pathway/genome database)

Steps:
1. β-D-fructofuranose 6-phosphate <=> D-mannopyranose 6-phosphate (EC 5.3.1.8; MANNPISOM-RXN)
   enzyme: mannose-6-phosphate isomerase, encoded by CA02g05570, CA02g23480, CA04g06320
2. D-mannopyranose 6-phosphate => α-D-mannose 1-phosphate (EC 5.4.2.8; PHOSMANMUT-RXN)
   enzyme: phosphomannomutase, encoded by CA11g09030, CA00g25940, CA08g10130, CA08g10150
3. H+ + α-D-mannose 1-phosphate + GTP => GDP-α-D-mannose + diphosphate (EC 2.7.7.13; 2.7.7.13-RXN)
   enzyme: mannose-1-phosphate guanylyltransferase, encoded by CA00g06700, CA03g27260, CA00g68040, CA03g13750
4. GDP-α-D-mannose <=> GDP-β-L-galactose (EC 5.1.3.18; RXN-1882)
   enzyme: GDP-D-mannose:GDP-L-gulose epimerase, encoded by CA03g06510, CA08g10320
5. GDP-β-L-galactose + phosphate => H+ + GDP + β-L-galactose 1-phosphate (EC 2.7.7.69; RXNQT-4141)
   enzyme: GDP-L-galactose phosphorylase, encoded by CA02g24260, CA06g21900
6. β-L-galactose 1-phosphate + H2O => L-galactopyranose + phosphate (EC 3.1.3.93; RXNQT-4142)
   enzyme: L-galactose 1-phosphate phosphatase, encoded by CA00g71950
7. L-galactopyranose + NAD+ => H+ + L-galactono-1,4-lactone + NADH (EC 1.1.1.316; RXN-1884)
   enzyme: L-galactose dehydrogenase, encoded by CA01g31480
8. 2 oxidized c-type cytochrome + L-galactono-1,4-lactone => L-ascorbate + 2 reduced c-type cytochrome + 3 H+ (EC 1.3.2.3; GALACTONOLACTONE-DEHYDROGENASE-RXN)
   enzyme: L-galactono-1,4-lactone dehydrogenase, encoded by CA10g20150, CA10g20160

Genes (19): CA02g05570, CA02g23480, CA04g06320, CA11g09030, CA00g25940, CA08g10130, CA08g10150, CA00g06700, CA03g27260, CA00g68040, CA03g13750, CA03g06510, CA08g10320, CA02g24260, CA06g21900, CA00g71950, CA01g31480, CA10g20150, CA10g20160

Identifier: PWY-882
Synonyms: vitamin C biosynthesis; ascorbic acid biosynthesis; L-ascorbic acid biosynthesis I; Smirnoff-Wheeler pathway
Pathway class: Ascorbate Biosynthesis
Evidence in the reference record: computational

Summary (from the reference record of this pathway):
Ascorbate (vitamin C) is an important antioxidant and an enzyme cofactor. Higher plants and higher animals (but not humans) can synthesize ascorbate. Plants provide the major dietary vitamin C source for humans. The plant ascorbate biosynthesis pathways have only been recently proposed. They differ from what was found in mammals. About the different routes of ascorbate biosynthesis in plants: The existence of alternative routes in plants and the contribution of each route to ascorbate biosynthesis in vivo have been under debate. Wheeler et al originally proposed a so called linear L-galactose pathway (depicted here) that will require PMI (phosphomannose isomerase), PMM (phosphomannomutase) and VTC1 (GDP-D-mannose pyrophosphorylase) among the others [PMID 9620799]. The failure of detecting PMI activity in many plants in the past has prompted the search for alternative routes and the subsequent proposal of the L-gulose pathway (see L-ascorbate biosynthesis II (plants, L-gulose pathway)) [PMID 12954627], VTC2 cycle (see VTC2 cycle) [PMID 17485667], and extended VTC2 cycle (see extended VTC2 cycle) [PMID 17950389]. However, the recent detection of PMI activity in Arabidopsis, the lower ascorbate contents observed in a PMI silencing line of tobacco, and conversely the higher ascorbate contents obtained in a PMI over-expressing line, and the lower ascorbate levels in the Arabidopsis VTC1 mutants all argue in favor of the linear L-galactose pathway (reviewed in [PMID 18824398]). Another controversial is on VTC2/VTC5. Two activities of VTC2 have been reported, GDP-L-galactose phosphorylase and GDP-L-galactose: hexose-1-P guanylyltransferase. One study suggested the major activity of VTC2 being the guanylyltransferase activity [PMID 17485667], whereas another study suggested phosphorylase being the major activity of VTC2 [PMID 17462988]. The guanylyltransferase activity is critical for the VTC2 cycle and the extended VTC2 cycle. Nonetheless, both activities lead to the formation of L-galactose-1-P, an intermediate in the L-galactose pathway. Arabidopsis double mutants of VTC2/VTC5 are seedling lethal, which can be rescued by supplementation with L-galactose [PMID 17877701]. It demonstrates that the L-galactose pathway is a critical source of ascorbate, at least in Arabidopsis. The extended VTC2 cycle, includes an extra yet unidentified enzyme in comparison with the VTC2 cycle. The putative GDP-D-mannose 2"-epimerase catalyzes the reversible conversion of GDP-D-glucose to GDP-D-mannose. GDP-D-glucose, that can be formed by VTC2, strongly inhibits the GDP-D-mannose 3",5"-epimerase, another enzyme in the VTC2 cycle. Thus, the conversion of the "toxic" GDP-D-glucose by the extended VTC2 cycle puts the pathway in favor over the original VTC2 cycle (reviewed in [PMID 17950389]). In addition, the extended VTC2 cycle can make direct use of D-glucose-1-P which is derived from photosynthesis. The intermediate GDP-sugars in ascorbate biosynthesis are also substrates for cell wall polysaccharides and protein glycosylation. Regulation of ascorbate biosynthesis: Ascorabte biosynthesis is regulated at multiple levels (reviewed in [PMID 18824398]). Jasmonates, which have been shown to increase ascorbate levels in Arabidopsis, were found to induce expression of several genes in the ascorbate biosynthesis pathway, including VTC1, GME (GDP-D-mannose 3",5"-epimerase), and VTC2/VTC5. In addition, VTC2/VTC5, VTC4 (L-galactose-1-P phosphatase), and L-galactono-1,4-lactone dehydrogenase which catalyzes the last step of the L-galactose pathway, were shown regulated by light. The enzyme activity of GME was found under feedback inhibition. Feedback inhibition of VTC2, not at the enzyme activity level, were indicated at the transcriptional level. Experiments with Arabidopsis cell suspension culture indicate that the rate limiting step in ascorbate biosynthesis occurs between D-mannose and L-galactose [PMID 10517845, 16413588]. GME possibly catalyzes the rate limiting step in this pathway [PMID 16413588].
